Pathway: Novobiocin biosynthesis - Clostridium cellulovorans
KEGG pathway ccb00401
Organism: Clostridium cellulovorans (Prokaryotes > Bacteria > Clostridia > Clostridium)
Genes are placed on KEGG's reference pathway by orthology. The organism may not use every step.
Class: Metabolism > Biosynthesis of other secondary metabolites

Reactions
- L-Tyrosine <=> 3-(4-Hydroxyphenyl)pyruvate. L-Tyrosine + 2-Oxoglutarate <=> 3-(4-Hydroxyphenyl)pyruvate + L-Glutamate (R00734, EC 2.6.1.1, 2.6.1.9). Catalysed by aspartate aminotransferase: Clocel_3812, Clocel_2059; histidinol-phosphate aminotransferase: Clocel_3179; aspartate aminotransferase: Clocel_1948.
- Prephenate => 3-(4-Hydroxyphenyl)pyruvate. Prephenate + NAD+ <=> 3-(4-Hydroxyphenyl)pyruvate + CO2 + NADH + H+ (R01728, EC 1.3.1.12). Catalysed by prephenate dehydrogenase: Clocel_0336.
